# Coenzyme metabolism > tetrapyrrol biosynthesis > 5-aminolevulinic acid formation

Organism: Malus domestica
Source: MapMan bin assignment (PLAZA 5.0)

Coenzyme metabolism > tetrapyrrol biosynthesis > 5-aminolevulinic acid formation > glutamyl-tRNA synthetase (GluRS) (2):
MD05G1011800, MD10G1011800

Coenzyme metabolism > tetrapyrrol biosynthesis > 5-aminolevulinic acid formation > glutamyl-tRNA reductase (4):
MD15G1391500, MD10G1058000, MD07G1086900, MD08G1207100

Coenzyme metabolism > tetrapyrrol biosynthesis > 5-aminolevulinic acid formation > glutamyl-tRNA reductase regulation (3):
- MD09G1158800
- MD09G1178400
- MD17G1148400

Coenzyme metabolism > tetrapyrrol biosynthesis > 5-aminolevulinic acid formation > glutamate-1-semialdehyde-2,1-aminomutase (2):
MD06G1136900, MD14G1151700

Identifier: 7.12.1
Parent bin: Coenzyme metabolism > tetrapyrrol biosynthesis
Child terms with annotated genes: Coenzyme metabolism > tetrapyrrol biosynthesis > 5-aminolevulinic acid formation > glutamyl-tRNA synthetase (GluRS) (2); Coenzyme metabolism > tetrapyrrol biosynthesis > 5-aminolevulinic acid formation > glutamyl-tRNA reductase (4); Coenzyme metabolism > tetrapyrrol biosynthesis > 5-aminolevulinic acid formation > glutamyl-tRNA reductase regulation (3); Coenzyme metabolism > tetrapyrrol biosynthesis > 5-aminolevulinic acid formation > glutamate-1-semialdehyde-2,1-aminomutase (2)
